Protein homeostasis
Davidia involucrata, MapMan bin assignment (PLAZA 5.0)

Identifier: 19
Child terms with annotated genes: Protein homeostasis > protein quality control (150); Protein homeostasis > ubiquitin-proteasome system (897); Protein homeostasis > autophagy (80); Protein homeostasis > proteolysis (478); Protein homeostasis > protein repair (2)

Protein homeostasis > protein quality control (150):
Dinv01384, Dinv01577, Dinv01580, Dinv01584, Dinv02257, Dinv03313, Dinv03719, Dinv03820, Dinv03930, Dinv03931, Dinv04986, Dinv05083, Dinv05131, Dinv05353, Dinv05525, Dinv05562, Dinv06375, Dinv07389, Dinv07617, Dinv07659, Dinv08257, Dinv08452, Dinv08969, Dinv09020, Dinv09647,
Dinv10077, Dinv10364, Dinv13097, Dinv13137, Dinv13481, Dinv13698, Dinv13879, Dinv13884, Dinv14422, Dinv14558, Dinv15566, Dinv16574, Dinv16910, Dinv16986, Dinv17294, Dinv17353, Dinv17737, Dinv17833, Dinv18597, Dinv18854, Dinv19239, Dinv19381, Dinv19421, Dinv19705, Dinv19906,
Dinv20041, Dinv20695, Dinv20919, Dinv20920, Dinv20922, Dinv20923, Dinv21021, Dinv21022, Dinv21024, Dinv21025, Dinv21372, Dinv21405, Dinv21496, Dinv21632, Dinv22234, Dinv22315, Dinv22784, Dinv23117, Dinv23242, Dinv23291, Dinv23929, Dinv24179, Dinv24296, Dinv25061, Dinv25529,
Dinv25779, Dinv26728, Dinv27025, Dinv27031, Dinv27391, Dinv28188, Dinv28480, Dinv28574, Dinv28669, Dinv29205, Dinv29220, Dinv29346, Dinv29600, Dinv29935, Dinv30214, Dinv30511, Dinv30596, Dinv30615, Dinv30740, Dinv30879, Dinv31449, Dinv31859, Dinv32204, Dinv32259, Dinv32697,
Dinv33043, Dinv33103, Dinv33548, Dinv34001, Dinv34188, Dinv34311, Dinv34441, Dinv34443, Dinv34447, Dinv35178, Dinv35255, Dinv35270, Dinv35578, Dinv35620, Dinv35745, Dinv36976, Dinv37149, Dinv37188, Dinv37275, Dinv37592, Dinv37604, Dinv37836, Dinv37911, Dinv37997, Dinv38047,
Dinv38128, Dinv38295, Dinv38655, Dinv39009, Dinv39135, Dinv39137, Dinv39529, Dinv40601, Dinv40886, Dinv40986, Dinv41016, Dinv41828, Dinv42041, Dinv42419, Dinv42836, Dinv42935, Dinv43033, Dinv43165, Dinv43589, Dinv43905, Dinv44023, Dinv44086, Dinv44158, Dinv44528, Dinv44615

Protein homeostasis > ubiquitin-proteasome system (897):
Dinv42593, Dinv28826, Dinv11604, Dinv39748, Dinv42784, Dinv21897, Dinv32413, Dinv06584, Dinv31387, Dinv42168, Dinv13877, Dinv41935, Dinv36334, Dinv01679, Dinv11259, Dinv21216, Dinv29020, Dinv33007, Dinv12702, Dinv21444, Dinv39270, Dinv24457, Dinv38244, Dinv42173, Dinv07410,
Dinv19207, Dinv07794, Dinv24586, Dinv35228, Dinv43493, Dinv31787, Dinv11161, Dinv37562, Dinv10219, Dinv19204, Dinv44850, Dinv36259, Dinv03091, Dinv03612, Dinv42226, Dinv06627, Dinv20345, Dinv04649, Dinv31220, Dinv09644, Dinv06408, Dinv17509, Dinv19343, Dinv40107, Dinv40550,
Dinv40906, Dinv20422, Dinv12571, Dinv12343, Dinv38814, Dinv05076, Dinv24188, Dinv31227, Dinv17897, Dinv13125, Dinv12703, Dinv42869, Dinv06862, Dinv18268, Dinv03207, Dinv37565, Dinv10474, Dinv26838, Dinv14815, Dinv41946, Dinv14446, Dinv06912, Dinv27041, Dinv40336, Dinv04312,
Dinv09445, Dinv32973, Dinv16139, Dinv39785, Dinv26294, Dinv43986, Dinv12892, Dinv33536, Dinv44371, Dinv07468, Dinv07719, Dinv34395, Dinv38361, Dinv27260, Dinv41364, Dinv24588, Dinv16958, Dinv19775, Dinv11914, Dinv27232, Dinv32473, Dinv11017, Dinv24253, Dinv33920, Dinv42506,
Dinv32035, Dinv06619, Dinv31740, Dinv14944, Dinv11520, Dinv37616, Dinv42023, Dinv31583, Dinv18857, Dinv41104, Dinv20385, Dinv35616, Dinv40894, Dinv12319, Dinv40016, Dinv44067, Dinv32780, Dinv39188, Dinv12742, Dinv39369, Dinv44154, Dinv02260, Dinv43822, Dinv38407, Dinv44376,
Dinv23255, Dinv43057, Dinv44172, Dinv09262, Dinv23971, Dinv10975, Dinv11947, Dinv13261, Dinv35573, Dinv37827, Dinv04554, Dinv43835, Dinv22262, Dinv26659, Dinv37675, Dinv37501, Dinv19190, Dinv07042, Dinv34210, Dinv36987, Dinv37288, Dinv37189, Dinv22261, Dinv44149, Dinv11172,
Dinv35772, Dinv36408, Dinv11353, Dinv17262, Dinv10065, Dinv37147, Dinv11760, Dinv05294, Dinv09872, Dinv07778, Dinv15480, Dinv24055, Dinv18843, Dinv40110, Dinv33020, Dinv43490, Dinv20622, Dinv38062, Dinv24165, Dinv10679, Dinv39755, Dinv37306, Dinv28936, Dinv02758, Dinv32042,
Dinv34699, Dinv39164, Dinv42662, Dinv07213, Dinv44455, Dinv01369, Dinv13029, Dinv37931, Dinv28463, Dinv18727, Dinv25998, Dinv16564, Dinv42470, Dinv22154, Dinv29635, Dinv43559, Dinv26284, Dinv26848, Dinv23557, Dinv21235, Dinv08303, Dinv01706, Dinv39943, Dinv38200, Dinv14776,
Dinv31223, Dinv08776, Dinv13686, Dinv38867, Dinv44904, Dinv03593, Dinv37859, Dinv37088, Dinv19777, Dinv22028, Dinv27211, Dinv31965, Dinv16038, Dinv33823, Dinv20373, Dinv44858, Dinv10838, Dinv17870, Dinv35022, Dinv30114, Dinv42665, Dinv24863, Dinv29342, Dinv22238, Dinv44606,
Dinv27304, Dinv33732, Dinv32197, Dinv43842, Dinv37184, Dinv30651, Dinv18303, Dinv40645, Dinv25226, Dinv32031, Dinv10165, Dinv42089, Dinv32540, Dinv44815, Dinv24885, Dinv39281, Dinv35360, Dinv19580, Dinv29526, Dinv43747, Dinv34634, Dinv31445, Dinv25058, Dinv31593, Dinv44025,
Dinv01582, Dinv31334, Dinv30819, Dinv43119, Dinv36105, Dinv44481, Dinv10374, Dinv26860, Dinv13516, Dinv39386, Dinv43896, Dinv14816, Dinv35601, Dinv12142, Dinv26920, Dinv40755, Dinv39330, Dinv33534, Dinv16933, Dinv44203, Dinv02389, Dinv28747, Dinv07058, Dinv20681, Dinv34164,
Dinv42371, Dinv10556, Dinv01630, Dinv31293, Dinv15305, Dinv05566, Dinv38197, Dinv05557, Dinv34570, Dinv41302, Dinv19271, Dinv22188, Dinv19364, Dinv32490, Dinv30081, Dinv09245, Dinv08731, Dinv41384, Dinv21276, Dinv05849, Dinv12683, Dinv19928, Dinv15996, Dinv12287, Dinv12184,
Dinv13939, Dinv42098, Dinv22796, Dinv18441, Dinv35118, Dinv23552, Dinv23098, Dinv09537, Dinv32230, Dinv13394, Dinv42528, Dinv33012, Dinv26316, Dinv43712, Dinv38739, Dinv19002, Dinv13634, Dinv29243, Dinv23167, Dinv11490, Dinv08872, Dinv07884, Dinv19734, Dinv13310, Dinv23571,
Dinv07944, Dinv32145, Dinv04814, Dinv38505, Dinv15736, Dinv33049, Dinv08432, Dinv21834, Dinv02655, Dinv40791, Dinv44395, Dinv03436, Dinv37368, Dinv13194, Dinv05884, Dinv27056, Dinv28677, Dinv44148, Dinv14119, Dinv32503, Dinv42455, Dinv33418, Dinv35042, Dinv05774, Dinv11120,
Dinv16989, Dinv13971, Dinv32960, Dinv33937, Dinv25371, Dinv26889, Dinv22997, Dinv35740, Dinv43868, Dinv43259, Dinv02246, Dinv18873, Dinv40264, Dinv29280, Dinv41805, Dinv09250, Dinv29354, Dinv16655, Dinv07772, Dinv44940, Dinv04083, Dinv31764, Dinv38186, Dinv39380, Dinv05202,
Dinv36577, Dinv10976, Dinv12669, Dinv33509, Dinv36447, Dinv16518, Dinv15128, Dinv37855, Dinv26790, Dinv38673, Dinv43996, Dinv32436, Dinv17656, Dinv33806, Dinv35726, Dinv38575, Dinv20220, Dinv11383, Dinv37786, Dinv35041, Dinv30212, Dinv41303, Dinv42172, Dinv31976, Dinv38360,
Dinv20242, Dinv27209, Dinv31194, Dinv11911, Dinv36062, Dinv29245, Dinv04577, Dinv29727, Dinv15204, Dinv31221, Dinv37813, Dinv14954, Dinv27358, Dinv11787, Dinv14132, Dinv28176, Dinv10088, Dinv04652, Dinv40753, Dinv26051, Dinv11109, Dinv01386, Dinv28848, Dinv25552, Dinv18106,
Dinv44439, Dinv31966, Dinv26268, Dinv36153, Dinv19261, Dinv14983, Dinv22719, Dinv08866, Dinv34899, Dinv20107, Dinv33879, Dinv38478, Dinv10360, Dinv36095, Dinv18278, Dinv05243, Dinv42102, Dinv08713, Dinv25089, Dinv37591, Dinv27307, Dinv27597, Dinv18756, Dinv18355, Dinv43808,
Dinv25338, Dinv26471, Dinv23262, Dinv31679, Dinv16192, Dinv14384, Dinv31443, Dinv38812, Dinv36204, Dinv07727, Dinv15447, Dinv01907, Dinv06539, Dinv25838, Dinv33227, Dinv38336, Dinv22178, Dinv40691, Dinv40522, Dinv17628, Dinv13448, Dinv33545, Dinv14138, Dinv39439, Dinv24459,
Dinv11261, Dinv28745, Dinv31481, Dinv16982, Dinv42484, Dinv34211, Dinv37150, Dinv42980, Dinv31861, Dinv39210, Dinv33111, Dinv40143, Dinv40714, Dinv06765, Dinv35932, Dinv14746, Dinv11481, Dinv29680, Dinv24167, Dinv28475, Dinv16785, Dinv05295, Dinv06260, Dinv25778, Dinv34833,
Dinv42037, Dinv10980, Dinv04102, Dinv33366, Dinv23452, Dinv16765, Dinv40479, Dinv41927, Dinv15071, Dinv26049, Dinv32807, Dinv19634, Dinv33667, Dinv09747, Dinv38896, Dinv36674, Dinv35977, Dinv37493, Dinv33809, Dinv04061, Dinv39462, Dinv24279, Dinv28653, Dinv31086, Dinv27057,
Dinv28569, Dinv32543, Dinv40100, Dinv44144, Dinv30756, Dinv34154, Dinv19615, Dinv29578, Dinv23486, Dinv43450, Dinv36716, Dinv40122, Dinv40863, Dinv23646, Dinv35778, Dinv09258, Dinv23065, Dinv11330, Dinv29282, Dinv32551, Dinv30119, Dinv18845, Dinv40541, Dinv30117, Dinv33983,
Dinv43934, Dinv23562, Dinv08959, Dinv22400, Dinv21652, Dinv41209, Dinv21100, Dinv20696, Dinv21679, Dinv40261, Dinv11867, Dinv33383, Dinv16269, Dinv18842, Dinv21844, Dinv14774, Dinv22949, Dinv19452, Dinv15376, Dinv08878, Dinv12355, Dinv43620, Dinv09360, Dinv14644, Dinv25323,
Dinv36029, Dinv38676, Dinv31058, Dinv34861, Dinv30017, Dinv12194, Dinv44352, Dinv08834, Dinv14018, Dinv27284, Dinv06466, Dinv35926, Dinv38879, Dinv19963, Dinv31877, Dinv38862, Dinv19843, Dinv29297, Dinv28827, Dinv43231, Dinv22020, Dinv43765, Dinv13056, Dinv42841, Dinv25055,
Dinv08525, Dinv29588, Dinv31214, Dinv12342, Dinv16708, Dinv37278, Dinv43784, Dinv09001, Dinv04478, Dinv30011, Dinv28502, Dinv32379, Dinv20679, Dinv09490, Dinv42398, Dinv04899, Dinv37072, Dinv35750, Dinv29750, Dinv26644, Dinv36216, Dinv14111, Dinv33649, Dinv38256, Dinv17034,
Dinv25679, Dinv14315, Dinv05030, Dinv12304, Dinv20225, Dinv22398, Dinv33538, Dinv36218, Dinv12605, Dinv26671, Dinv37279, Dinv39457, Dinv36165, Dinv09681, Dinv30120, Dinv07132, Dinv33005, Dinv20432, Dinv15410, Dinv11944, Dinv43318, Dinv16860, Dinv44473, Dinv14537, Dinv21357,
Dinv18656, Dinv26479, Dinv30807, Dinv33199, Dinv19257, Dinv34118, Dinv32984, Dinv35542, Dinv30532, Dinv34673, Dinv11044, Dinv32058, Dinv01120, Dinv32754, Dinv31778, Dinv20167, Dinv40125, Dinv41941, Dinv43591, Dinv25502, Dinv34471, Dinv25693, Dinv34361, Dinv04384, Dinv23194,
Dinv07005, Dinv12997, Dinv34235, Dinv26427, Dinv35738, Dinv16833, Dinv07009, Dinv22479, Dinv44731, Dinv38243, Dinv15135, Dinv42035, Dinv38272, Dinv34766, Dinv31694, Dinv15381, Dinv34000, Dinv29477, Dinv11041, Dinv04150, Dinv44492, Dinv19235, Dinv25941, Dinv30840, Dinv10345,
Dinv11488, Dinv35885, Dinv25639, Dinv42938, Dinv07541, Dinv24968, Dinv27412, Dinv28970, Dinv31042, Dinv32330, Dinv20377, Dinv06521, Dinv39938, Dinv33122, Dinv00957, Dinv29163, Dinv12227, Dinv32966, Dinv08937, Dinv37819, Dinv41741, Dinv43230, Dinv26034, Dinv30396, Dinv28363,
Dinv37532, Dinv05164, Dinv42092, Dinv19635, Dinv35193, Dinv38995, Dinv32423, Dinv28702, Dinv32127, Dinv36854, Dinv39605, Dinv08550, Dinv15986, Dinv26666, Dinv31222, Dinv12692, Dinv19740, Dinv34341, Dinv26949, Dinv38493, Dinv36205, Dinv35335, Dinv05564, Dinv44143, Dinv44793,
Dinv08564, Dinv28982, Dinv11753, Dinv11105, Dinv04462, Dinv41267, Dinv36039, Dinv36490, Dinv25361, Dinv07011, Dinv29079, Dinv02783, Dinv04466, Dinv15798, Dinv29390, Dinv07703, Dinv23317, Dinv38467, Dinv22821, Dinv40207, Dinv36269, Dinv32795, Dinv21440, Dinv11728, Dinv04134,
Dinv37248, Dinv14100, Dinv35421, Dinv38395, Dinv41567, Dinv38765, Dinv15729, Dinv11142, Dinv30055, Dinv37553, Dinv33526, Dinv16367, Dinv09283, Dinv44556, Dinv39948, Dinv34146, Dinv22996, Dinv02630, Dinv27230, Dinv06970, Dinv20820, Dinv39374, Dinv41880, Dinv43162, Dinv32796,
Dinv38918, Dinv20844, Dinv35005, Dinv44895, Dinv13240, Dinv28968, Dinv23149, Dinv20863, Dinv37427, Dinv25358, Dinv42406, Dinv32617, Dinv20416, Dinv13214, Dinv12613, Dinv31763, Dinv23556, Dinv40117, Dinv16766, Dinv13951, Dinv41909, Dinv01180, Dinv12305, Dinv43869, Dinv37271,
Dinv41548, Dinv05307, Dinv06198, Dinv33314, Dinv38301, Dinv29853, Dinv28082, Dinv38614, Dinv14706, Dinv20037, Dinv24314, Dinv37355, Dinv28345, Dinv11865, Dinv11213, Dinv07555, Dinv43030, Dinv40893, Dinv12561, Dinv25437, Dinv33646, Dinv30813, Dinv23704, Dinv32874, Dinv29580,
Dinv23165, Dinv07797, Dinv20018, Dinv14103, Dinv14164, Dinv15569, Dinv41171, Dinv06399, Dinv38881, Dinv38349, Dinv25720, Dinv33511, Dinv22351, Dinv39712, Dinv34953, Dinv19593, Dinv17981, Dinv13251, Dinv31016, Dinv44876, Dinv19648, Dinv40334, Dinv06223, Dinv34613, Dinv14745,
Dinv44812, Dinv40034, Dinv41998, Dinv00323, Dinv26843, Dinv24276, Dinv20378, Dinv38713, Dinv43317, Dinv32244, Dinv41444, Dinv41147, Dinv32778, Dinv26905, Dinv43883, Dinv31791, Dinv06534, Dinv08721, Dinv11124, Dinv37400, Dinv42624, Dinv34463

Protein homeostasis > autophagy (80):
Dinv01960 Dinv02580 Dinv03911 Dinv03937 Dinv04615 Dinv04617 Dinv05191 Dinv05427 Dinv06578 Dinv10585 Dinv11275 Dinv12099 Dinv13062 Dinv13898 Dinv14970 Dinv14971 Dinv15230 Dinv15280 Dinv15459 Dinv16851 Dinv18496 Dinv18636 Dinv19079 Dinv20057 Dinv20600
Dinv21619 Dinv21781 Dinv21868 Dinv22256 Dinv22308 Dinv22416 Dinv22920 Dinv23615 Dinv24834 Dinv27224 Dinv28066 Dinv28792 Dinv29189 Dinv29900 Dinv29944 Dinv30794 Dinv32493 Dinv32581 Dinv32653 Dinv32974 Dinv33027 Dinv34263 Dinv34511 Dinv34610 Dinv35110
Dinv35551 Dinv35552 Dinv36395 Dinv36675 Dinv36676 Dinv36677 Dinv37130 Dinv37684 Dinv37869 Dinv38218 Dinv38527 Dinv39004 Dinv39127 Dinv39714 Dinv39902 Dinv40312 Dinv40663 Dinv40666 Dinv40765 Dinv41326 Dinv41343 Dinv42150 Dinv42256 Dinv42820 Dinv43280
Dinv43676 Dinv43827 Dinv44122 Dinv44647 Dinv44724

Protein homeostasis > proteolysis (478):
Dinv00382, Dinv00575, Dinv01236, Dinv01237, Dinv01255, Dinv01361, Dinv02038, Dinv02124, Dinv02263, Dinv02264, Dinv02268, Dinv03206, Dinv03281, Dinv03516, Dinv03569, Dinv04177, Dinv04558, Dinv04608, Dinv04609, Dinv04619, Dinv04620, Dinv04621, Dinv04623, Dinv04861, Dinv05136,
Dinv05209, Dinv05239, Dinv05240, Dinv05266, Dinv05408, Dinv05469, Dinv05502, Dinv05534, Dinv05720, Dinv06055, Dinv06194, Dinv06262, Dinv06522, Dinv06541, Dinv06766, Dinv06776, Dinv06795, Dinv06830, Dinv06966, Dinv07209, Dinv07363, Dinv07391, Dinv07392, Dinv07429, Dinv07430,
Dinv07651, Dinv07652, Dinv08003, Dinv08004, Dinv08133, Dinv08256, Dinv08278, Dinv08368, Dinv08557, Dinv08558, Dinv08640, Dinv08641, Dinv08642, Dinv08782, Dinv08783, Dinv08790, Dinv08791, Dinv08792, Dinv09116, Dinv09434, Dinv09542, Dinv09543, Dinv09581, Dinv09598, Dinv09623,
Dinv09812, Dinv09910, Dinv10101, Dinv10109, Dinv10239, Dinv10243, Dinv10246, Dinv10446, Dinv10659, Dinv10701, Dinv10702, Dinv10703, Dinv10704, Dinv10705, Dinv10707, Dinv10708, Dinv10709, Dinv10710, Dinv10711, Dinv10713, Dinv10714, Dinv10869, Dinv10944, Dinv10966, Dinv11004,
Dinv11034, Dinv11150, Dinv11246, Dinv11299, Dinv11477, Dinv11707, Dinv11723, Dinv11786, Dinv11791, Dinv11792, Dinv11793, Dinv11819, Dinv11910, Dinv11978, Dinv12306, Dinv12307, Dinv12308, Dinv12309, Dinv12330, Dinv12453, Dinv12479, Dinv12560, Dinv12562, Dinv12563, Dinv12565,
Dinv12569, Dinv13048, Dinv13473, Dinv13484, Dinv13735, Dinv13809, Dinv13924, Dinv13936, Dinv13973, Dinv14091, Dinv14428, Dinv14464, Dinv14603, Dinv14637, Dinv14639, Dinv14640, Dinv14671, Dinv14879, Dinv14880, Dinv15275, Dinv15372, Dinv15373, Dinv15374, Dinv15409, Dinv15747,
Dinv16072, Dinv16273, Dinv16477, Dinv16510, Dinv16705, Dinv16759, Dinv16760, Dinv17016, Dinv17080, Dinv17086, Dinv17289, Dinv17333, Dinv17436, Dinv17618, Dinv17733, Dinv18172, Dinv18173, Dinv18456, Dinv18595, Dinv18767, Dinv18828, Dinv18863, Dinv19001, Dinv19047, Dinv19136,
Dinv19169, Dinv19207, Dinv19265, Dinv19328, Dinv19362, Dinv19380, Dinv19512, Dinv19861, Dinv20071, Dinv20325, Dinv20390, Dinv20427, Dinv20684, Dinv21117, Dinv21120, Dinv21127, Dinv21150, Dinv21154, Dinv21328, Dinv21428, Dinv21477, Dinv21593, Dinv21634, Dinv21674, Dinv21696,
Dinv21945, Dinv21971, Dinv22082, Dinv22696, Dinv22753, Dinv22794, Dinv22875, Dinv22890, Dinv22933, Dinv22965, Dinv23209, Dinv23211, Dinv23236, Dinv23248, Dinv23261, Dinv23303, Dinv23339, Dinv23388, Dinv23422, Dinv23480, Dinv23541, Dinv23550, Dinv23580, Dinv23966, Dinv24140,
Dinv24260, Dinv24436, Dinv24440, Dinv24447, Dinv24492, Dinv24514, Dinv24540, Dinv24723, Dinv24908, Dinv24913, Dinv24959, Dinv25092, Dinv25135, Dinv25171, Dinv25433, Dinv25551, Dinv25557, Dinv25662, Dinv25689, Dinv25810, Dinv25811, Dinv26033, Dinv26855, Dinv26888, Dinv26971,
Dinv27004, Dinv27078, Dinv27080, Dinv27083, Dinv27085, Dinv27291, Dinv27292, Dinv27293, Dinv27302, Dinv27327, Dinv27965, Dinv28180, Dinv28249, Dinv28391, Dinv28425, Dinv28468, Dinv28517, Dinv28521, Dinv28618, Dinv28728, Dinv28806, Dinv28902, Dinv29089, Dinv29278, Dinv29280,
Dinv29281, Dinv29331, Dinv29332, Dinv29336, Dinv29365, Dinv29392, Dinv29394, Dinv29395, Dinv29397, Dinv29403, Dinv29491, Dinv29552, Dinv29636, Dinv30024, Dinv30026, Dinv30054, Dinv30253, Dinv30337, Dinv30406, Dinv30808, Dinv30892, Dinv30927, Dinv30949, Dinv31116, Dinv31120,
Dinv31239, Dinv31333, Dinv31336, Dinv31337, Dinv31339, Dinv31732, Dinv31748, Dinv31796, Dinv31928, Dinv31939, Dinv31983, Dinv31994, Dinv32022, Dinv32129, Dinv32130, Dinv32131, Dinv32236, Dinv32361, Dinv32410, Dinv32510, Dinv32597, Dinv32949, Dinv32994, Dinv33118, Dinv33339,
Dinv33487, Dinv33827, Dinv34114, Dinv34352, Dinv34709, Dinv34715, Dinv34716, Dinv34731, Dinv34844, Dinv35013, Dinv35014, Dinv35015, Dinv35016, Dinv35036, Dinv35070, Dinv35120, Dinv35190, Dinv35311, Dinv35336, Dinv35584, Dinv35592, Dinv35833, Dinv35837, Dinv35929, Dinv35984,
Dinv35985, Dinv35986, Dinv36004, Dinv36042, Dinv36051, Dinv36150, Dinv36278, Dinv36386, Dinv36388, Dinv36438, Dinv36564, Dinv36641, Dinv36707, Dinv36726, Dinv36730, Dinv36836, Dinv37146, Dinv37153, Dinv37160, Dinv37164, Dinv37364, Dinv37456, Dinv37457, Dinv37458, Dinv37625,
Dinv37678, Dinv37752, Dinv37887, Dinv38150, Dinv38399, Dinv38400, Dinv38623, Dinv38747, Dinv38927, Dinv38998, Dinv39025, Dinv39063, Dinv39067, Dinv39098, Dinv39153, Dinv39182, Dinv39241, Dinv39274, Dinv39301, Dinv39339, Dinv39349, Dinv39382, Dinv39394, Dinv39468, Dinv39469,
Dinv39475, Dinv39591, Dinv39598, Dinv39783, Dinv39866, Dinv40062, Dinv40132, Dinv40133, Dinv40134, Dinv40135, Dinv40136, Dinv40137, Dinv40138, Dinv40313, Dinv40339, Dinv40421, Dinv40424, Dinv40524, Dinv40661, Dinv40669, Dinv40893, Dinv41121, Dinv41168, Dinv41184, Dinv41229,
Dinv41230, Dinv41331, Dinv41332, Dinv41368, Dinv41379, Dinv41404, Dinv41540, Dinv41612, Dinv41759, Dinv41826, Dinv42022, Dinv42081, Dinv42134, Dinv42229, Dinv42243, Dinv42244, Dinv42245, Dinv42255, Dinv42273, Dinv42283, Dinv42399, Dinv42451, Dinv42809, Dinv42811, Dinv42822,
Dinv42847, Dinv42855, Dinv42964, Dinv43065, Dinv43135, Dinv43245, Dinv43253, Dinv43278, Dinv43289, Dinv43290, Dinv43292, Dinv43402, Dinv43524, Dinv43527, Dinv43654, Dinv43851, Dinv43966, Dinv44106, Dinv44138, Dinv44177, Dinv44254, Dinv44485, Dinv44642, Dinv44643, Dinv44644,
Dinv44737, Dinv44848, Dinv44990

Protein homeostasis > protein repair (2):
- Dinv11128
- Dinv38502
